Thiamine metabolism - Plecotus auritus (brown big-eared bat)
KEGG pathway pots00730
Organism: Plecotus auritus (brown big-eared bat)
Genes are placed on KEGG's reference pathway by orthology. The organism may not use every step.
Only part of this genome's gene assignments is listed here.
Class: Metabolism > Metabolism of cofactors and vitamins

[Reactions]
  Thiamine => Thiamin diphosphate. ATP + Thiamine <=> AMP + Thiamin diphosphate (R00619, EC 2.7.6.2). Catalysed by thiamine pyrophosphokinase: TPK1 (308246284).
